Organism: Letharia lupina. Proteins placed by automatic annotation (unreviewed entries).

Sub-pathway: succinate from succinyl-CoA (ligase route)
Step 1 of 1: succinate--CoA ligase (ADP-forming) (EC 6.2.1.5). Genes: HO133_000448 (A0A8H6CHD9), HO133_001944 (A0A8H6FBF8)
  succinate + ATP + CoA = succinyl-CoA + ADP + phosphate [RHEA:17661]

Sub-pathway: fumarate from succinate (eukaryal route)
Step 1 of 1: succinate dehydrogenase (EC 1.3.5.1). Genes: HO133_006839 (A0A8H6C6D7), HO133_003341 (A0A8H6CB48)
  a quinone + succinate = fumarate + a quinol [RHEA:40523]

Not placed at a step:
Other members. Genes: HO133_008635 (A0A8H6FGN4)

Pathway: tricarboxylic acid cycle (carbohydrate metabolism) in Letharia lupina.
